A KEGG organism pathway
Organism: Mesorhizobium erdmanii (Prokaryotes > Bacteria > Alphaproteobacteria > Mesorhizobium)
Derived from the reference map by orthology, which does not show that the pathway is active here.

## Genes
recJ (EB233_18260): single-stranded-DNA-specific exonuclease RecJ [K07462; EC 3.1.-.-]
EB233_18980: single-stranded DNA-binding protein [K03111]
recF (EB233_00015): DNA replication/repair protein RecF [K03629]
recO (EB233_24030): DNA repair protein RecO [K03584]
recR (EB233_00270): recombination protein RecR [K06187]
recA (EB233_21500): recombinase RecA [K03553]
polA (EB233_09225): DNA polymerase I [K02335; EC 2.7.7.7]
ruvA (EB233_06525): Holliday junction branch migration protein RuvA [K03550]
ruvB (EB233_06530): Holliday junction branch migration DNA helicase RuvB [K03551; EC 5.6.2.4]
ruvC (EB233_06520): crossover junction endodeoxyribonuclease RuvC [K01159; EC 3.1.21.10]
recG (EB233_18625): ATP-dependent DNA helicase RecG [K03655; EC 5.6.2.4]
EB233_18470: DNA polymerase III subunit alpha [K02337; EC 2.7.7.7]
EB233_00010: DNA polymerase III subunit beta [K02338; EC 2.7.7.7]
EB233_00290: DNA polymerase III subunit gamma/tau [K02343; EC 2.7.7.7]
EB233_04430: DNA polymerase III subunit delta [K02340; EC 2.7.7.7]
EB233_19965: DNA polymerase III subunit delta' [K02341; EC 2.7.7.7]
EB233_04350: DNA polymerase III subunit epsilon [K02342; EC 2.7.7.7]
EB233_23665: DNA polymerase III subunit chi [K02339; EC 2.7.7.7]
EB233_06030: primosomal protein N' [K04066; EC 5.6.2.4]

This pathway is Homologous recombination - Mesorhizobium erdmanii.
KEGG pathway merd03440
Class: Genetic Information Processing > Replication and repair

Homologous recombination (HR) is essential for the accurate repair of DNA double-strand breaks (DSBs), potentially lethal lesions. HR takes place in the late S-G2 phase of the cell cycle and involves the generation of a single-stranded region of DNA, followed by strand invasion, formation of a Holliday junction, DNA synthesis using the intact strand as a template, branch migration and resolution. It is investigated that RecA/Rad51 family proteins play a central role. The breast cancer susceptibility protein Brca2 and the RecQ helicase BLM (Bloom syndrome mutated) are tumor suppressors that maintain genome integrity, at least in part, through HR.
